UDP-alpha-D-glucuronate biosynthesis in Fusarium vanettenii 77-13-4

Class: Nucleotide-sugar biosynthesis. Proteins placed by automatic annotation (unreviewed entries).

Sub-pathway: UDP-alpha-D-glucuronate from UDP-alpha-D-glucose
Step 1 of 1: UDP-glucose 6-dehydrogenase (EC 1.1.1.22). Genes: NECHADRAFT_104686 (C7Z914)
  UDP-alpha-D-glucose + 2 NAD(+) + H2O = UDP-alpha-D-glucuronate + 2 NADH + 3 H(+) [RHEA:23596]
